Phosphatidylglycerol biosynthesis in Neobacillus thermocopriae

Class: Phospholipid metabolism. Proteins placed by automatic annotation (unreviewed entries).

Sub-pathway: phosphatidylglycerol from CDP-diacylglycerol
Step 1 of 2: CDP-diacylglycerol--glycerol-3-phosphate 1-phosphatidyltransferase (EC 2.7.8.5). Genes: pgsA (G4Z05_02320, A0A6B3TLG4)
  a CDP-1,2-diacyl-sn-glycerol + sn-glycerol 3-phosphate = a 1,2-diacyl-sn-glycero-3-phospho-(1'-sn-glycero-3'-phosphate) + CMP + H(+) [RHEA:12593]
